L-lysine biosynthesis via DAP pathway in Methanosphaerula palustris E1-9c

Class: Amino-acid biosynthesis. Proteins placed by automatic annotation (unreviewed entries).

Sub-pathway: (S)-tetrahydrodipicolinate from L-aspartate
Step 1 of 4: aspartate kinase (EC 2.7.2.4). Genes: Mpal_0401 (B8GJX1)
  L-aspartate + ATP = 4-phospho-L-aspartate + ADP [RHEA:23776]
Step 4 of 4: 4-hydroxy-tetrahydrodipicolinate reductase (EC 1.17.1.8). Genes: dapB (Mpal_0475, B8GKG6)
  (S)-2,3,4,5-tetrahydrodipicolinate + NAD(+) + H2O = (2S,4S)-4-hydroxy-2,3,4,5-tetrahydrodipicolinate + NADH + H(+) [RHEA:35323]
  (S)-2,3,4,5-tetrahydrodipicolinate + NADP(+) + H2O = (2S,4S)-4-hydroxy-2,3,4,5-tetrahydrodipicolinate + NADPH + H(+) [RHEA:35331]
Step 4 of 4: 4-hydroxy-tetrahydrodipicolinate reductase (EC 1.17.1.8). Genes: dapB (Mpal_0473, B8GKG4)
  (S)-2,3,4,5-tetrahydrodipicolinate + NADP(+) + H2O = (2S,4S)-4-hydroxy-2,3,4,5-tetrahydrodipicolinate + NADPH + H(+) [RHEA:35331]
  (S)-2,3,4,5-tetrahydrodipicolinate + NAD(+) + H2O = (2S,4S)-4-hydroxy-2,3,4,5-tetrahydrodipicolinate + NADH + H(+) [RHEA:35323]

Sub-pathway: DL-2,6-diaminopimelate from LL-2,6-diaminopimelate
Step 1 of 1: diaminopimelate epimerase (EC 5.1.1.7). Genes: dapF (Mpal_0259, B8GJ70)
  (2S,6S)-2,6-diaminopimelate = meso-2,6-diaminopimelate [RHEA:15393]

Sub-pathway: L-lysine from DL-2,6-diaminopimelate
Step 1 of 1: diaminopimelate decarboxylase (EC 4.1.1.20). Genes: lysA (Mpal_0038, B8GI83)
  meso-2,6-diaminopimelate + H(+) = L-lysine + CO2 [RHEA:15101]

Not placed at a step:
Other members. Genes: Mpal_1999 (B8GDF1)
